23S rRNA modification in Acetohalobium arabaticum DSM 5501

Genome GCF_000144695.1 (Clostridia); 5 of 12 orthologous groups present.

- RlmH, 23S rRNA pseudoU1915 N3-methylase RlmH (COG1576; EC 2.1.1.177): acear_RS11445 (WP_013279182.1, 159 aa)
  pseudouridine(1915) in 23S rRNA + S-adenosyl-L-methionine = N(3)-methylpseudouridine(1915) in 23S rRNA + S-adenosyl-L-homocysteine + H(+)
- RlmN, 23S rRNA A2503 and tRNA A37 adenine C2-methylase RlmN (COG0820; EC 2.1.1.192): acear_RS07425 (WP_013278391.1, 350 aa)
  (1) adenosine(2503) in 23S rRNA + 2 reduced [2Fe-2S]-[ferredoxin] + 2 S-adenosyl-L-methionine = 2-methyladenosine(2503) in 23S rRNA + 5'-deoxyadenosine + L-methionine + 2 oxidized [2Fe-2S]-[ferredoxin] + S-adenosyl-L-homocysteine. (2) adenosine(37) in tRNA + 2 reduced [2Fe-2S]-[ferredoxin] + 2 S-adenosyl-L-methionine = 2-methyladenosine(37) in tRNA + 5'-deoxyadenosine + L-methionine + 2 oxidized [2Fe-2S]-[ferredoxin] + S-adenosyl-L-homocysteine
- RlhA, 23S rRNA C2501 and tRNA U34 5'-hydroxylation protein RlhA/YrrN/YrrO (COG0826): acear_RS02295 (WP_013277412.1, 409 aa), acear_RS06440 (WP_013278205.1, 824 aa)
- RluA, 23S rRNA- or tRNA-specific pseudouridine synthase RluA (COG0564; EC 5.4.99.28;EC 5.4.99.29): acear_RS04720 (WP_013277871.1, 308 aa)
  uridine(32) in tRNA = pseudouridine(32) in tRNA; uridine(746) in 23S rRNA = pseudouridine(746) in 23S rRNA
- MrnC, 23S rRNA maturation mini-RNase III (COG1939; EC 3.1.26.-): acear_RS00835 (WP_013277140.1, 136 aa)
Not found in this genome: RlmE (COG0293), RlmF (COG3129), RlmJ (COG2961), RlmK (COG1092), RlmL (COG0116), RlmM (COG2933), YhaM (COG3481)
